CD8B: predicted functional interactions
Reactome functional interaction network. Organism: Homo sapiens.

CD8B has a predicted functional interaction (classifier score) with CCL5 (0.89), CD2 (0.91), CD48 (0.90), CXCR3 (0.89), SH2D1A (0.88), TBX21 (0.89).